A KEGG organism pathway
Organism: Azorhizobium caulinodans (Prokaryotes > Bacteria > Alphaproteobacteria > Azorhizobium)
Genes are placed on KEGG's reference pathway by orthology. The organism may not use every step.

[Reactions]
- 1-Acyl-sn-glycerol 3-phosphate => Phosphatidate. Phosphatidate + CoA <=> 1-Acyl-sn-glycerol 3-phosphate + Acyl-CoA (R02241, EC 2.3.1.51). Catalysed by 1-acyl-sn-glycerol-3-phosphate acyltransferase: AZC_4614.
- Glycerol => sn-Glycerol 3-phosphate. ATP + Glycerol <=> ADP + sn-Glycerol 3-phosphate (R00847, EC 2.7.1.30). Catalysed by glycerol kinase: AZC_2710.
- Acyl phosphate + sn-Glycerol 3-phosphate => 1-Acyl-sn-glycerol 3-phosphate. Acyl phosphate + sn-Glycerol 3-phosphate <=> 1-Acyl-sn-glycerol 3-phosphate + Orthophosphate (R12241, EC 2.3.1.275). Catalysed by acyl phosphate:glycerol-3-phosphate acyltransferase: AZC_2849.
- 1,2-Diacyl-sn-glycerol => 1,2-Diacyl-3-alpha-D-glucosyl-sn-glycerol. UDP-glucose + 1,2-Diacyl-sn-glycerol <=> UDP + 1,2-Diacyl-3-alpha-D-glucosyl-sn-glycerol (R10850, EC 2.4.1.337). Catalysed by 1,2-diacylglycerol 3-alpha-glucosyltransferase/glucuronosyltransferase: AZC_2300.
- D-Glyceraldehyde <=> D-Glycerate. D-Glyceraldehyde + NAD+ + H2O <=> D-Glycerate + NADH + H+ (R01752, EC 1.2.1.3). Catalysed by aldehyde dehydrogenase (NAD+): AZC_1789, AZC_2036, AZC_2904.
- D-Glycerate => 2-Phospho-D-glycerate. D-Glycerate + ATP <=> 2-Phospho-D-glycerate + ADP (R08572, EC 2.7.1.165). Catalysed by glycerate 2-kinase: AZC_0324.
- Acyl-[acyl-carrier protein] => Acyl phosphate. Acyl-[acyl-carrier protein] + Orthophosphate <=> Acyl phosphate + Acyl-carrier protein (R12240, EC 2.3.1.274). Catalysed by phosphate acyltransferase: plsX (AZC_2295).

Name of this pathway: Glycerolipid metabolism - Azorhizobium caulinodans
KEGG pathway azc00561
Class: Metabolism > Lipid metabolism
